Organism: Chitinophaga silvisoli. Proteins placed by automatic annotation (unreviewed entries).

Other members. Genes: DXN04_22310 (A0A3E1NWX7)

Pathway: Fe-Mo cofactor biosynthesis (cofactor biosynthesis) in Chitinophaga silvisoli.
